Pentose and glucuronate interconversion in Empedobacter falsenii

Class: Carbohydrate metabolism. Proteins placed by automatic annotation (unreviewed entries).

Member: glucuronate isomerase (EC 5.3.1.12). Genes: uxaC (FH779_07840, A0A7H9DSI5)
  aldehydo-D-galacturonate = keto-D-tagaturonate [RHEA:27702]
  D-glucuronate = D-fructuronate [RHEA:13049]
